PH01000008G3080 targets
Phyllostachys heterocycla, PlantRegMap

Method: promoter scan with the factor's binding motif, no further support

Genes with the motif in their promoter (350):
PH01000000G3540, PH01000002G0640, PH01000004G0240, PH01000005G0400, PH01000005G0960, PH01000006G0590, PH01000007G2030, PH01000010G0110, PH01000010G0990, PH01000014G0540, PH01000014G2660, PH01000015G2730, PH01000019G0580, PH01000021G0800, PH01000024G2210, PH01000026G1700, PH01000028G2550, PH01000034G1030, PH01000036G0640, PH01000036G0650, PH01000038G0510, PH01000042G2310, PH01000046G0010, PH01000049G0060, PH01000049G2050,
PH01000053G2370, PH01000057G1550, PH01000059G2060, PH01000062G1630, PH01000064G0890, PH01000068G0020, PH01000069G1880, PH01000070G0660, PH01000075G1820, PH01000076G2040, PH01000078G0190, PH01000078G0700, PH01000078G0860, PH01000079G1620, PH01000083G0250, PH01000087G1820, PH01000095G1340, PH01000096G0970, PH01000098G0260, PH01000103G1150, PH01000113G0380, PH01000113G1090, PH01000115G1320, PH01000116G0070, PH01000118G0320,
PH01000119G1130, PH01000120G1020, PH01000121G1330, PH01000123G0910, PH01000124G0660, PH01000124G1200, PH01000146G0460, PH01000154G0230, PH01000155G0900, PH01000155G1460, PH01000157G0650, PH01000158G0550, PH01000160G0470, PH01000164G1140, PH01000169G0330, PH01000172G0820, PH01000173G1060, PH01000192G1360, PH01000194G0080, PH01000195G0910, PH01000197G1150, PH01000199G1020, PH01000203G0670, PH01000207G0080, PH01000211G0910,
PH01000214G0940, PH01000214G1060, PH01000217G0340, PH01000218G0290, PH01000222G1060, PH01000225G0530, PH01000225G0600, PH01000225G1450, PH01000232G0130, PH01000240G1100, PH01000243G1050, PH01000246G0230, PH01000254G0720, PH01000266G0160, PH01000278G0200, PH01000281G1270, PH01000282G0580, PH01000288G0710, PH01000291G0150, PH01000300G0530, PH01000303G0090, PH01000309G0610, PH01000314G0710, PH01000317G0890, PH01000319G0230,
PH01000319G0870, PH01000320G0640, PH01000324G0830, PH01000326G0390, PH01000338G0960, PH01000342G0580, PH01000348G0270, PH01000352G1050, PH01000355G0970, PH01000359G0240, PH01000361G0550, PH01000365G0420, PH01000365G0830, PH01000371G0540, PH01000373G0550, PH01000378G0600, PH01000380G0220, PH01000381G0510, PH01000384G0310, PH01000385G0180, PH01000390G0810, PH01000409G0780, PH01000412G0320, PH01000418G0010, PH01000427G0320,
PH01000431G0970, PH01000435G0090, PH01000440G0850, PH01000444G0350, PH01000455G0890, PH01000458G0680, PH01000460G0520, PH01000487G0740, PH01000492G0110, PH01000512G0130, PH01000514G0770, PH01000534G0230, PH01000546G0870, PH01000548G0610, PH01000555G0160, PH01000570G0640, PH01000582G0710, PH01000583G0440, PH01000584G0130, PH01000584G0340, PH01000585G0370, PH01000601G0130, PH01000604G0630, PH01000606G0020, PH01000612G0270,
PH01000614G0640, PH01000628G0560, PH01000637G0570, PH01000642G0140, PH01000665G0740, PH01000685G0020, PH01000687G0760, PH01000690G0610, PH01000707G0460, PH01000716G0300, PH01000722G0340, PH01000735G0590, PH01000740G0850, PH01000771G0270, PH01000779G0290, PH01000785G0770, PH01000796G0560, PH01000798G0670, PH01000812G0450, PH01000820G0440, PH01000822G0090, PH01000823G0340, PH01000853G0120, PH01000855G0430, PH01000868G0050,
PH01000888G0570, PH01000894G0670, PH01000896G0170, PH01000905G0290, PH01000920G0070, PH01000924G0630, PH01000945G0120, PH01000980G0540, PH01000986G0070, PH01001004G0380, PH01001014G0230, PH01001021G0480, PH01001027G0140, PH01001046G0310, PH01001058G0130, PH01001077G0020, PH01001102G0580, PH01001119G0210, PH01001126G0450, PH01001143G0020, PH01001155G0090, PH01001160G0380, PH01001165G0620, PH01001167G0570, PH01001181G0320,
PH01001222G0140, PH01001226G0550, PH01001229G0370, PH01001230G0220, PH01001233G0120, PH01001246G0310, PH01001248G0010, PH01001262G0150, PH01001274G0290, PH01001274G0460, PH01001297G0010, PH01001313G0320, PH01001328G0350, PH01001329G0110, PH01001337G0440, PH01001340G0360, PH01001353G0120, PH01001406G0500, PH01001411G0200, PH01001425G0400, PH01001438G0230, PH01001448G0340, PH01001472G0070, PH01001505G0430, PH01001510G0380,
PH01001523G0110, PH01001539G0160, PH01001544G0320, PH01001554G0060, PH01001586G0270, PH01001642G0270, PH01001650G0330, PH01001674G0300, PH01001675G0210, PH01001691G0240, PH01001699G0060, PH01001714G0210, PH01001734G0320, PH01001771G0310, PH01001800G0280, PH01001803G0200, PH01001827G0280, PH01001857G0220, PH01001863G0110, PH01001881G0320, PH01001882G0280, PH01001903G0390, PH01001954G0270, PH01001978G0220, PH01001995G0120,
PH01001998G0070, PH01002003G0080, PH01002007G0280, PH01002064G0120, PH01002080G0420, PH01002139G0090, PH01002204G0220, PH01002221G0200, PH01002234G0150, PH01002240G0150, PH01002242G0370, PH01002243G0260, PH01002243G0270, PH01002270G0040, PH01002280G0320, PH01002284G0210, PH01002305G0030, PH01002366G0210, PH01002371G0300, PH01002374G0270, PH01002432G0280, PH01002564G0030, PH01002564G0280, PH01002569G0220, PH01002576G0060,
PH01002584G0010, PH01002585G0060, PH01002593G0100, PH01002604G0050, PH01002648G0060, PH01002653G0160, PH01002661G0220, PH01002667G0220, PH01002675G0150, PH01002685G0270, PH01002706G0030, PH01002740G0150, PH01002792G0200, PH01002840G0120, PH01002872G0090, PH01002890G0090, PH01002946G0060, PH01003048G0090, PH01003064G0170, PH01003078G0280, PH01003195G0230, PH01003247G0010, PH01003251G0130, PH01003363G0150, PH01003405G0160,
PH01003420G0060, PH01003421G0140, PH01003491G0180, PH01003665G0140, PH01003679G0080, PH01003687G0120, PH01003701G0170, PH01003714G0090, PH01003772G0130, PH01003794G0210, PH01003817G0120, PH01003825G0020, PH01003871G0020, PH01003885G0100, PH01003907G0020, PH01003994G0080, PH01004078G0140, PH01004299G0090, PH01004375G0010, PH01004448G0020, PH01004452G0080, PH01004565G0080, PH01004590G0010, PH01004651G0060, PH01004727G0150,
PH01004739G0070, PH01004833G0140, PH01004952G0030, PH01004986G0060, PH01005177G0110, PH01005177G0120, PH01005219G0020, PH01005328G0020, PH01005343G0030, PH01005449G0030, PH01005626G0040, PH01005771G0070, PH01005915G0040, PH01006076G0030, PH01006165G0030, PH01006176G0040, PH01006463G0020, PH01006483G0010, PH01006649G0050, PH01007067G0010, PH01007116G0020, PH01008957G0020, PH01015210G0010, PH01057314G0010, PH01152362G0010
